# One carbon pool by folate - Rousettus aegyptiacus (Egyptian rousette)
KEGG pathway ray00670
Organism: Rousettus aegyptiacus (Egyptian rousette) (Eukaryotes > Animals > Mammals > Chiroptera)
Derived from the reference map by orthology, which does not show that the pathway is active here.
Class: Metabolism > Metabolism of cofactors and vitamins

C1-unit interconversion, eukaryotes (module M00141, complete in this genome)
Step 1: Tetrahydrofolate <=> 5,10-Methylenetetrahydrofolate. 5,10-Methylenetetrahydrofolate + Glycine + H2O <=> Tetrahydrofolate + L-Serine (R00945, EC 2.1.2.1). Catalysed by glycine hydroxymethyltransferase: SHMT2 (107501487), SHMT1 (107511081).
Step 2: 5,10-Methylenetetrahydrofolate <=> 5,10-Methenyltetrahydrofolate. 5,10-Methylenetetrahydrofolate + NADP+ <=> 5,10-Methenyltetrahydrofolate + NADPH (R01220, EC 1.5.1.5). Catalysed by methylenetetrahydrofolate dehydrogenase (NADP+) / methenyltetrahydrofolate cyclohydrolase / formyltetrahydrofolate synthetase: MTHFD1 (107509318). Alternatively: 5,10-Methylenetetrahydrofolate + NAD+ <=> 5,10-Methenyltetrahydrofolate + NADH (R01218, EC 1.5.1.15). Catalysed by methylenetetrahydrofolate dehydrogenase(NAD+) / 5,10-methenyltetrahydrofolate cyclohydrolase: MTHFD2 (107502906), MTHFD2L (107515314).
Step 3: 5,10-Methenyltetrahydrofolate <=> 10-Formyltetrahydrofolate. 5,10-Methenyltetrahydrofolate + H2O <=> 10-Formyltetrahydrofolate + H+ (R01655, EC 3.5.4.9). Catalysed by methylenetetrahydrofolate dehydrogenase (NADP+) / methenyltetrahydrofolate cyclohydrolase / formyltetrahydrofolate synthetase: MTHFD1; methylenetetrahydrofolate dehydrogenase(NAD+) / 5,10-methenyltetrahydrofolate cyclohydrolase: MTHFD2, MTHFD2L.
Step 4: 10-Formyltetrahydrofolate <=> Tetrahydrofolate. Tetrahydrofolate + Formate + ATP <=> ADP + Orthophosphate + 10-Formyltetrahydrofolate (R00943, EC 6.3.4.3). Catalysed by methylenetetrahydrofolate dehydrogenase (NADP+) / methenyltetrahydrofolate cyclohydrolase / formyltetrahydrofolate synthetase: MTHFD1; monofunctional C1-tetrahydrofolate synthase, mitochondrial: MTHFD1L (107513022).

Methionine degradation (module M00035, complete in this genome)
Step 1: L-Methionine => S-Adenosyl-L-methionine. Orthophosphate + Diphosphate + S-Adenosyl-L-methionine <=> ATP + L-Methionine + H2O (R00177, EC 2.5.1.6). Catalysed by S-adenosylmethionine synthetase: MAT1A (107498468), MAT2A (107506191), MAT2B (107521908).
Step 2: S-Adenosyl-L-methionine => S-Adenosyl-L-homocysteine. S-Adenosyl-L-methionine + DNA cytosine <=> S-Adenosyl-L-homocysteine + 5-Methylcytosine in DNA (R04858, EC 2.1.1.37). Catalysed by DNA (cytosine-5)-methyltransferase 1: DNMT1 (107515074); DNA (cytosine-5)-methyltransferase 3: DNMT3A (107498522).
Step 3: S-Adenosyl-L-homocysteine => L-Homocysteine. S-Adenosyl-L-homocysteine + H2O <=> Adenosine + L-Homocysteine (R00192, EC 3.13.2.1). Catalysed by adenosylhomocysteinase: AHCYL2 (107512805), AHCYL1 (107516131), AHCY (107519501).
Step 4: L-Serine + L-Homocysteine => L-Cystathionine. L-Serine + L-Homocysteine <=> L-Cystathionine + H2O (R01290, EC 4.2.1.22). Catalysed by cystathionine beta-synthase: CBS (107510188).

Betaine biosynthesis, choline => betaine (module M00555, complete in this genome)
Step 1: Choline => Betaine aldehyde. Choline + Acceptor <=> Betaine aldehyde + Reduced acceptor (R01025, EC 1.1.99.1). Catalysed by choline dehydrogenase: CHDH (107516537).
Step 2: Betaine aldehyde => Betaine. Betaine aldehyde + NAD+ + H2O <=> Betaine + NADH + 2 H+ (R02565, EC 1.2.1.8). Catalysed by aldehyde dehydrogenase family 7 member A1: ALDH7A1 (107498603). Alternatively: Betaine aldehyde + NADP+ + H2O <=> Betaine + NADPH + 2 H+ (R02566, EC 1.2.1.8). Catalysed by aldehyde dehydrogenase family 7 member A1: ALDH7A1.

Betaine metabolism, animals, betaine => glycine (module M00974, complete in this genome)
Step 1: Betaine => N,N-Dimethylglycine. Betaine + L-Homocysteine <=> N,N-Dimethylglycine + L-Methionine (R02821, EC 2.1.1.5). Catalysed by betaine-homocysteine S-methyltransferase: BHMT (107497234).
Step 2: N,N-Dimethylglycine => Sarcosine. N,N-Dimethylglycine + Tetrahydrofolate + Electron-transferring flavoprotein <=> Sarcosine + 5,10-Methylenetetrahydrofolate + Reduced electron-transferring flavoprotein (R01565, EC 1.5.8.4). Catalysed by dimethylglycine dehydrogenase: DMGDH (107497232).
Step 3: Sarcosine => Glycine. Sarcosine + Tetrahydrofolate + Electron-transferring flavoprotein <=> Glycine + 5,10-Methylenetetrahydrofolate + Reduced electron-transferring flavoprotein (R00611, EC 1.5.8.3). Catalysed by sarcosine dehydrogenase: SARDH (107506266).

Further reactions
  L-Cystathionine => L-Cysteine. L-Cystathionine + H2O <=> L-Cysteine + Ammonia + 2-Oxobutanoate (R01001, EC 4.4.1.1). Catalysed by cystathionine gamma-lyase: CTH (107512931).
  5-Methyltetrahydrofolate <=> Tetrahydrofolate. 5-Methyltetrahydrofolate + L-Homocysteine <=> Tetrahydrofolate + L-Methionine (R00946, EC 2.1.1.13). Catalysed by 5-methyltetrahydrofolate--homocysteine methyltransferase: MTR (107520056).
  Tetrahydrofolate <=> 5,10-Methylenetetrahydrofolate. [Protein]-S8-aminomethyldihydrolipoyllysine + Tetrahydrofolate <=> Dihydrolipoylprotein + 5,10-Methylenetetrahydrofolate + Ammonia (R04125, EC 2.1.2.10). Catalysed by glycine cleavage system T protein (aminomethyltransferase): AMT (107513346).
  5,10-Methylenetetrahydrofolate => 5-Methyltetrahydrofolate. 5-Methyltetrahydrofolate + NADP+ <=> 5,10-Methylenetetrahydrofolate + NADPH + H+ (R01224, EC 1.5.1.53). Catalysed by methylenetetrahydrofolate reductase (NADPH): MTHFR (107513124).
  5,10-Methylenetetrahydrofolate <=> Dihydrofolate. dUMP + 5,10-Methylenetetrahydrofolate <=> Dihydrofolate + dTMP (R02101, EC 2.1.1.45). Catalysed by thymidylate synthase: TYMS (107520587).
  Dihydrofolate <=> Tetrahydrofolate. Tetrahydrofolate + NAD+ <=> Dihydrofolate + NADH + H+ (R00936, EC 1.5.1.3). Catalysed by dihydrofolate reductase: DHFR (107499344).
  Dihydrofolate <=> Tetrahydrofolate. Tetrahydrofolate + NADP+ <=> Dihydrofolate + NADPH + H+ (R00939, EC 1.5.1.3). Catalysed by dihydrofolate reductase: DHFR.
  5,10-Methenyltetrahydrofolate => Folinic acid. Folinic acid <=> 5,10-Methenyltetrahydrofolate + H2O (R02300, EC 2.1.2.10). Catalysed by glycine cleavage system T protein (aminomethyltransferase): AMT.
  Folinic acid => 5,10-Methenyltetrahydrofolate. ATP + Folinic acid + H+ <=> ADP + Orthophosphate + 5,10-Methenyltetrahydrofolate (R02301, EC 6.3.3.2). Catalysed by 5-formyltetrahydrofolate cyclo-ligase: 107500386.
  5,10-Methenyltetrahydrofolate => Tetrahydrofolate. 5'-Phosphoribosylglycinamide + 5,10-Methenyltetrahydrofolate + H2O <=> 5'-Phosphoribosyl-N-formylglycinamide + Tetrahydrofolate (R04326, EC 2.1.2.2). Catalysed by phosphoribosylamine--glycine ligase / phosphoribosylglycinamide formyltransferase / phosphoribosylformylglycinamidine cyclo-ligase: GART (107519587).
  10-Formyltetrahydrofolate => Tetrahydrofolate. 10-Formyltetrahydrofolate + NADP+ + H2O <=> Tetrahydrofolate + CO2 + NADPH + H+ (R00941, EC 1.5.1.6). Catalysed by formyltetrahydrofolate dehydrogenase: ALDH1L2 (107501175), ALDH1L1 (107518670).
  10-Formyltetrahydrofolate <=> Tetrahydrofolate. 10-Formyltetrahydrofolate + 5'-Phosphoribosylglycinamide <=> Tetrahydrofolate + 5'-Phosphoribosyl-N-formylglycinamide (R04325, EC 2.1.2.2). Catalysed by phosphoribosylamine--glycine ligase / phosphoribosylglycinamide formyltransferase / phosphoribosylformylglycinamidine cyclo-ligase: GART.
  10-Formyltetrahydrofolate <=> Tetrahydrofolate. 10-Formyltetrahydrofolate + 1-(5'-Phosphoribosyl)-5-amino-4-imidazolecarboxamide <=> Tetrahydrofolate + 1-(5'-Phosphoribosyl)-5-formamido-4-imidazolecarboxamide (R04560, EC 2.1.2.3). Catalysed by phosphoribosylaminoimidazolecarboxamide formyltransferase / IMP cyclohydrolase: ATIC (107513400).
  Glycine + S-Adenosyl-L-methionine => Sarcosine + S-Adenosyl-L-homocysteine. S-Adenosyl-L-methionine + Glycine <=> S-Adenosyl-L-homocysteine + Sarcosine (R00367, EC 2.1.1.20). Catalysed by glycine N-methyltransferase: GNMT (107501992).
  L-Homocysteine => L-Methionine. S-Methyl-L-methionine + L-Homocysteine <=> 2 L-Methionine (R11063, EC 2.1.1.10). Catalysed by homocysteine S-methyltransferase: BHMT2 (107497235).
  Folate => Tetrahydrofolate. Tetrahydrofolate + 2 NAD+ <=> Folate + 2 NADH + 2 H+ (R00937, EC 1.5.1.3). Catalysed by dihydrofolate reductase: DHFR.
  Folate => Tetrahydrofolate. Tetrahydrofolate + 2 NADP+ <=> Folate + 2 NADPH + 2 H+ (R00940, EC 1.5.1.3). Catalysed by dihydrofolate reductase: DHFR.
  Folate <=> Dihydrofolate. Dihydrofolate + NAD+ <=> Folate + NADH + H+ (R02235, EC 1.5.1.3). Catalysed by dihydrofolate reductase: DHFR.
  Folate <=> Dihydrofolate. Dihydrofolate + NADP+ <=> Folate + NADPH + H+ (R02236, EC 1.5.1.3). Catalysed by dihydrofolate reductase: DHFR.

Other genes on the map
  GLDC (107519318): glycine dehydrogenase (decarboxylating), mitochondrial isoform X1 [K00281; EC 1.4.4.2]
  DLD (107501077): LOW QUALITY PROTEIN: dihydrolipoyl dehydrogenase, mitochondrial [K00382; EC 1.8.1.4]
  107518581: glycine cleavage system H protein, mitochondrial-like [K02437]
  GCSH (107521328): glycine cleavage system H protein, mitochondrial [K02437]

Modules complete in this genome
  Methionine degradation (M00035)
  C1-unit interconversion, eukaryotes (M00141)
  Cysteine biosynthesis, homocysteine + serine => cysteine (M00338)
  Betaine biosynthesis, choline => betaine (M00555)
  Glycine cleavage system (M00621)
  Betaine metabolism, animals, betaine => glycine (M00974)
